Organism: Maudiozyma saulgeensis. Proteins placed by automatic annotation (unreviewed entries).

Sub-pathway: (R)-pantoate from 3-methyl-2-oxobutanoate
Step 1 of 2: 3-methyl-2-oxobutanoate hydroxymethyltransferase (EC 2.1.2.11). Genes: KASA_0O01342G (A0A1X7R235)
  (6R)-5,10-methylene-5,6,7,8-tetrahydrofolate + 3-methyl-2-oxobutanoate + H2O = 2-dehydropantoate + (6S)-5,6,7,8-tetrahydrofolate [RHEA:11824]

Sub-pathway: (R)-pantothenate from (R)-pantoate and beta-alanine
Step 1 of 1: pantoate--beta-alanine ligase (AMP-forming) (EC 6.3.2.1). Genes: KASA_0Q02838G (A0A1X7QWV6)
  (R)-pantoate + beta-alanine + ATP = (R)-pantothenate + AMP + diphosphate + H(+) [RHEA:10912]

Pathway: (R)-pantothenate biosynthesis (cofactor biosynthesis) in Maudiozyma saulgeensis.
